Protoheme biosynthesis in Malaciobacter halophilus

Class: Porphyrin-containing compound metabolism. Proteins placed by automatic annotation (unreviewed entries).

Sub-pathway: protoheme from protoporphyrin-IX
Step 1 of 1: protoporphyrin ferrochelatase (EC 4.98.1.1); coproporphyrin ferrochelatase (EC 4.99.1.9). Genes: hemH (CP960_11300, A0A2N1J0I5), hemH (CP960_10605, A0A2N1J0W5)
  heme b + 2 H(+) = protoporphyrin IX + Fe(2+) [RHEA:22584]
  Fe-coproporphyrin III + 2 H(+) = coproporphyrin III + Fe(2+) [RHEA:49572]
